Threonine biosynthesis in Celeribacter indicus P73

Genome GCF_000819565.1 (Alphaproteobacteria); 1 of 3 orthologous groups present.

- ThrC, Threonine synthase (COG0498; EC 4.2.3.1): P73_RS06250 (WP_043868925.1, 460 aa)
  O-phospho-L-homoserine + H2O = L-threonine + phosphate
Not found in this genome: ThrB (COG0083), SrkA (COG2334)
